Organism: Humulus lupulus
Source: PlantRegMap (part 2 of 2)
Method: promoter scan with the factor's binding motif, no further support

Genes with the motif in their promoter, continued:
HL.SW.v1.0.G023894, HL.SW.v1.0.G023909, HL.SW.v1.0.G023923, HL.SW.v1.0.G023937, HL.SW.v1.0.G023938, HL.SW.v1.0.G024016, HL.SW.v1.0.G024020, HL.SW.v1.0.G024024, HL.SW.v1.0.G024027, HL.SW.v1.0.G024038, HL.SW.v1.0.G024059, HL.SW.v1.0.G024063, HL.SW.v1.0.G024072, HL.SW.v1.0.G024086, HL.SW.v1.0.G024104, HL.SW.v1.0.G024179, HL.SW.v1.0.G024191, HL.SW.v1.0.G024215, HL.SW.v1.0.G024273, HL.SW.v1.0.G024328, HL.SW.v1.0.G024329, HL.SW.v1.0.G024333, HL.SW.v1.0.G024349, HL.SW.v1.0.G024355, HL.SW.v1.0.G024399,
HL.SW.v1.0.G024422, HL.SW.v1.0.G024426, HL.SW.v1.0.G024430, HL.SW.v1.0.G024481, HL.SW.v1.0.G024484, HL.SW.v1.0.G024500, HL.SW.v1.0.G024510, HL.SW.v1.0.G024512, HL.SW.v1.0.G024515, HL.SW.v1.0.G024523, HL.SW.v1.0.G024525, HL.SW.v1.0.G024609, HL.SW.v1.0.G024634, HL.SW.v1.0.G024664, HL.SW.v1.0.G024671, HL.SW.v1.0.G024686, HL.SW.v1.0.G024687, HL.SW.v1.0.G024689, HL.SW.v1.0.G024756, HL.SW.v1.0.G024773, HL.SW.v1.0.G024825, HL.SW.v1.0.G024886, HL.SW.v1.0.G024932, HL.SW.v1.0.G024963, HL.SW.v1.0.G025031,
HL.SW.v1.0.G025078, HL.SW.v1.0.G025079, HL.SW.v1.0.G025089, HL.SW.v1.0.G025131, HL.SW.v1.0.G025139, HL.SW.v1.0.G025140, HL.SW.v1.0.G025146, HL.SW.v1.0.G025148, HL.SW.v1.0.G025166, HL.SW.v1.0.G025169, HL.SW.v1.0.G025197, HL.SW.v1.0.G025215, HL.SW.v1.0.G025221, HL.SW.v1.0.G025247, HL.SW.v1.0.G025270, HL.SW.v1.0.G025295, HL.SW.v1.0.G025300, HL.SW.v1.0.G025301, HL.SW.v1.0.G025338, HL.SW.v1.0.G025342, HL.SW.v1.0.G025440, HL.SW.v1.0.G025519, HL.SW.v1.0.G025540, HL.SW.v1.0.G025640, HL.SW.v1.0.G025641,
HL.SW.v1.0.G025655, HL.SW.v1.0.G025670, HL.SW.v1.0.G025680, HL.SW.v1.0.G025687, HL.SW.v1.0.G025697, HL.SW.v1.0.G025708, HL.SW.v1.0.G025739, HL.SW.v1.0.G025740, HL.SW.v1.0.G025792, HL.SW.v1.0.G025793, HL.SW.v1.0.G025843, HL.SW.v1.0.G025845, HL.SW.v1.0.G025885, HL.SW.v1.0.G025943, HL.SW.v1.0.G025944, HL.SW.v1.0.G025967, HL.SW.v1.0.G025979, HL.SW.v1.0.G025984, HL.SW.v1.0.G025985, HL.SW.v1.0.G026006, HL.SW.v1.0.G026035, HL.SW.v1.0.G026097, HL.SW.v1.0.G026132, HL.SW.v1.0.G026143, HL.SW.v1.0.G026147,
HL.SW.v1.0.G026161, HL.SW.v1.0.G026163, HL.SW.v1.0.G026167, HL.SW.v1.0.G026172, HL.SW.v1.0.G026173, HL.SW.v1.0.G026183, HL.SW.v1.0.G026243, HL.SW.v1.0.G026258, HL.SW.v1.0.G026300, HL.SW.v1.0.G026314, HL.SW.v1.0.G026338, HL.SW.v1.0.G026349, HL.SW.v1.0.G026363, HL.SW.v1.0.G026380, HL.SW.v1.0.G026385, HL.SW.v1.0.G026399, HL.SW.v1.0.G026416, HL.SW.v1.0.G026419, HL.SW.v1.0.G026420, HL.SW.v1.0.G026449, HL.SW.v1.0.G026458, HL.SW.v1.0.G026520, HL.SW.v1.0.G026530, HL.SW.v1.0.G026546, HL.SW.v1.0.G026548,
HL.SW.v1.0.G026564, HL.SW.v1.0.G026590, HL.SW.v1.0.G026614, HL.SW.v1.0.G026665, HL.SW.v1.0.G026687, HL.SW.v1.0.G026693, HL.SW.v1.0.G026718, HL.SW.v1.0.G026790, HL.SW.v1.0.G026791, HL.SW.v1.0.G026814, HL.SW.v1.0.G026852, HL.SW.v1.0.G026853, HL.SW.v1.0.G026876, HL.SW.v1.0.G026877, HL.SW.v1.0.G026879, HL.SW.v1.0.G026880, HL.SW.v1.0.G026889, HL.SW.v1.0.G026900, HL.SW.v1.0.G026947, HL.SW.v1.0.G026952, HL.SW.v1.0.G026956, HL.SW.v1.0.G026957, HL.SW.v1.0.G026969, HL.SW.v1.0.G026981, HL.SW.v1.0.G026984,
HL.SW.v1.0.G026985, HL.SW.v1.0.G026988, HL.SW.v1.0.G026992, HL.SW.v1.0.G027021, HL.SW.v1.0.G027025, HL.SW.v1.0.G027028, HL.SW.v1.0.G027029, HL.SW.v1.0.G027068, HL.SW.v1.0.G027108, HL.SW.v1.0.G027110, HL.SW.v1.0.G027147, HL.SW.v1.0.G027173, HL.SW.v1.0.G027204, HL.SW.v1.0.G027242, HL.SW.v1.0.G027268, HL.SW.v1.0.G027270, HL.SW.v1.0.G027329, HL.SW.v1.0.G027345, HL.SW.v1.0.G027365, HL.SW.v1.0.G027392, HL.SW.v1.0.G027399, HL.SW.v1.0.G027413, HL.SW.v1.0.G027425, HL.SW.v1.0.G027428, HL.SW.v1.0.G027461,
HL.SW.v1.0.G027493, HL.SW.v1.0.G027503, HL.SW.v1.0.G027553, HL.SW.v1.0.G027561, HL.SW.v1.0.G027633, HL.SW.v1.0.G027713, HL.SW.v1.0.G027723, HL.SW.v1.0.G027736, HL.SW.v1.0.G027780, HL.SW.v1.0.G027781, HL.SW.v1.0.G027802, HL.SW.v1.0.G027804, HL.SW.v1.0.G027823, HL.SW.v1.0.G027825, HL.SW.v1.0.G027841, HL.SW.v1.0.G027891, HL.SW.v1.0.G027903, HL.SW.v1.0.G027905, HL.SW.v1.0.G027906, HL.SW.v1.0.G027925, HL.SW.v1.0.G027934, HL.SW.v1.0.G027962, HL.SW.v1.0.G027987, HL.SW.v1.0.G028020, HL.SW.v1.0.G028042,
HL.SW.v1.0.G028043, HL.SW.v1.0.G028060, HL.SW.v1.0.G028096, HL.SW.v1.0.G028105, HL.SW.v1.0.G028126, HL.SW.v1.0.G028165, HL.SW.v1.0.G028219, HL.SW.v1.0.G028220, HL.SW.v1.0.G028223, HL.SW.v1.0.G028224, HL.SW.v1.0.G028225, HL.SW.v1.0.G028234, HL.SW.v1.0.G028241, HL.SW.v1.0.G028247, HL.SW.v1.0.G028251, HL.SW.v1.0.G028263, HL.SW.v1.0.G028275, HL.SW.v1.0.G028326, HL.SW.v1.0.G028345, HL.SW.v1.0.G028382, HL.SW.v1.0.G028389, HL.SW.v1.0.G028404, HL.SW.v1.0.G028431, HL.SW.v1.0.G028432, HL.SW.v1.0.G028458,
HL.SW.v1.0.G028460, HL.SW.v1.0.G028496, HL.SW.v1.0.G028515, HL.SW.v1.0.G028517, HL.SW.v1.0.G028542, HL.SW.v1.0.G028570, HL.SW.v1.0.G028585, HL.SW.v1.0.G028625, HL.SW.v1.0.G028635, HL.SW.v1.0.G028644, HL.SW.v1.0.G028685, HL.SW.v1.0.G028733, HL.SW.v1.0.G028743, HL.SW.v1.0.G028765, HL.SW.v1.0.G028783, HL.SW.v1.0.G028794, HL.SW.v1.0.G028827, HL.SW.v1.0.G028858, HL.SW.v1.0.G028880, HL.SW.v1.0.G028918, HL.SW.v1.0.G028932, HL.SW.v1.0.G028937, HL.SW.v1.0.G028938, HL.SW.v1.0.G028966, HL.SW.v1.0.G028970,
HL.SW.v1.0.G028985, HL.SW.v1.0.G028989, HL.SW.v1.0.G029009, HL.SW.v1.0.G029017, HL.SW.v1.0.G029027, HL.SW.v1.0.G029071, HL.SW.v1.0.G029080, HL.SW.v1.0.G029095, HL.SW.v1.0.G029105, HL.SW.v1.0.G029128, HL.SW.v1.0.G029163, HL.SW.v1.0.G029185, HL.SW.v1.0.G029237, HL.SW.v1.0.G029238, HL.SW.v1.0.G029239, HL.SW.v1.0.G029249, HL.SW.v1.0.G029296, HL.SW.v1.0.G029306, HL.SW.v1.0.G029358, HL.SW.v1.0.G029433, HL.SW.v1.0.G029437, HL.SW.v1.0.G029459, HL.SW.v1.0.G029474, HL.SW.v1.0.G029482, HL.SW.v1.0.G029492,
HL.SW.v1.0.G029520, HL.SW.v1.0.G029613, HL.SW.v1.0.G029624, HL.SW.v1.0.G029627, HL.SW.v1.0.G029631, HL.SW.v1.0.G029632, HL.SW.v1.0.G029652, HL.SW.v1.0.G029671, HL.SW.v1.0.G029678, HL.SW.v1.0.G029679, HL.SW.v1.0.G029747, HL.SW.v1.0.G029755, HL.SW.v1.0.G029756, HL.SW.v1.0.G029757, HL.SW.v1.0.G029818, HL.SW.v1.0.G029827, HL.SW.v1.0.G029837, HL.SW.v1.0.G029858, HL.SW.v1.0.G029949, HL.SW.v1.0.G029961, HL.SW.v1.0.G029973, HL.SW.v1.0.G029980, HL.SW.v1.0.G030037, HL.SW.v1.0.G030047, HL.SW.v1.0.G030051,
HL.SW.v1.0.G030062, HL.SW.v1.0.G030071, HL.SW.v1.0.G030082, HL.SW.v1.0.G030089, HL.SW.v1.0.G030138, HL.SW.v1.0.G030148, HL.SW.v1.0.G030152, HL.SW.v1.0.G030157, HL.SW.v1.0.G030197, HL.SW.v1.0.G030208, HL.SW.v1.0.G030219, HL.SW.v1.0.G030238, HL.SW.v1.0.G030327, HL.SW.v1.0.G030352, HL.SW.v1.0.G030359, HL.SW.v1.0.G030379, HL.SW.v1.0.G030381, HL.SW.v1.0.G030385, HL.SW.v1.0.G030501, HL.SW.v1.0.G030552, HL.SW.v1.0.G030558, HL.SW.v1.0.G030561, HL.SW.v1.0.G030605, HL.SW.v1.0.G030612, HL.SW.v1.0.G030713,
HL.SW.v1.0.G030714, HL.SW.v1.0.G030745, HL.SW.v1.0.G030757, HL.SW.v1.0.G030779, HL.SW.v1.0.G030780, HL.SW.v1.0.G030785, HL.SW.v1.0.G030799, HL.SW.v1.0.G030801, HL.SW.v1.0.G030805, HL.SW.v1.0.G030810, HL.SW.v1.0.G030816, HL.SW.v1.0.G030821, HL.SW.v1.0.G030833, HL.SW.v1.0.G030838, HL.SW.v1.0.G030868, HL.SW.v1.0.G030978, HL.SW.v1.0.G030992, HL.SW.v1.0.G031016, HL.SW.v1.0.G031034, HL.SW.v1.0.G031065, HL.SW.v1.0.G031098, HL.SW.v1.0.G031105, HL.SW.v1.0.G031127, HL.SW.v1.0.G031142, HL.SW.v1.0.G031145,
HL.SW.v1.0.G031228, HL.SW.v1.0.G031253, HL.SW.v1.0.G031276, HL.SW.v1.0.G031331, HL.SW.v1.0.G031376, HL.SW.v1.0.G031377, HL.SW.v1.0.G031390, HL.SW.v1.0.G031400, HL.SW.v1.0.G031408, HL.SW.v1.0.G031426, HL.SW.v1.0.G031434, HL.SW.v1.0.G031444, HL.SW.v1.0.G031463, HL.SW.v1.0.G031486, HL.SW.v1.0.G031513, HL.SW.v1.0.G031518, HL.SW.v1.0.G031526, HL.SW.v1.0.G031531, HL.SW.v1.0.G031536, HL.SW.v1.0.G031549, HL.SW.v1.0.G031579, HL.SW.v1.0.G031613, HL.SW.v1.0.G031632, HL.SW.v1.0.G031635, HL.SW.v1.0.G031667,
HL.SW.v1.0.G031681, HL.SW.v1.0.G031694, HL.SW.v1.0.G031697, HL.SW.v1.0.G031716, HL.SW.v1.0.G031724, HL.SW.v1.0.G031725, HL.SW.v1.0.G031774, HL.SW.v1.0.G031802, HL.SW.v1.0.G031854, HL.SW.v1.0.G031856, HL.SW.v1.0.G031878, HL.SW.v1.0.G031900, HL.SW.v1.0.G031915, HL.SW.v1.0.G031939, HL.SW.v1.0.G031993, HL.SW.v1.0.G032031, HL.SW.v1.0.G032036, HL.SW.v1.0.G032050, HL.SW.v1.0.G032191, HL.SW.v1.0.G032212, HL.SW.v1.0.G032226, HL.SW.v1.0.G032229, HL.SW.v1.0.G032276, HL.SW.v1.0.G032302, HL.SW.v1.0.G032323,
HL.SW.v1.0.G032327, HL.SW.v1.0.G032374, HL.SW.v1.0.G032381, HL.SW.v1.0.G032422, HL.SW.v1.0.G032491, HL.SW.v1.0.G032578, HL.SW.v1.0.G032587, HL.SW.v1.0.G032589, HL.SW.v1.0.G032596, HL.SW.v1.0.G032645, HL.SW.v1.0.G032658, HL.SW.v1.0.G032668, HL.SW.v1.0.G032684, HL.SW.v1.0.G032685, HL.SW.v1.0.G032709, HL.SW.v1.0.G032716, HL.SW.v1.0.G032758, HL.SW.v1.0.G032759, HL.SW.v1.0.G032764, HL.SW.v1.0.G032765, HL.SW.v1.0.G032777, HL.SW.v1.0.G032832, HL.SW.v1.0.G032836, HL.SW.v1.0.G032852, HL.SW.v1.0.G032857,
HL.SW.v1.0.G032866, HL.SW.v1.0.G032879, HL.SW.v1.0.G032927, HL.SW.v1.0.G032931, HL.SW.v1.0.G032974, HL.SW.v1.0.G032977, HL.SW.v1.0.G033036, HL.SW.v1.0.G033041, HL.SW.v1.0.G033092, HL.SW.v1.0.G033162, HL.SW.v1.0.G033175, HL.SW.v1.0.G033177, HL.SW.v1.0.G033215, HL.SW.v1.0.G033241, HL.SW.v1.0.G033250, HL.SW.v1.0.G033291, HL.SW.v1.0.G033300, HL.SW.v1.0.G033301, HL.SW.v1.0.G033309, HL.SW.v1.0.G033323, HL.SW.v1.0.G033324, HL.SW.v1.0.G033340, HL.SW.v1.0.G033341, HL.SW.v1.0.G033375, HL.SW.v1.0.G033395,
HL.SW.v1.0.G033431, HL.SW.v1.0.G033438, HL.SW.v1.0.G033479, HL.SW.v1.0.G033504, HL.SW.v1.0.G033506, HL.SW.v1.0.G033518, HL.SW.v1.0.G033526, HL.SW.v1.0.G033527, HL.SW.v1.0.G033528, HL.SW.v1.0.G033579, HL.SW.v1.0.G033613, HL.SW.v1.0.G033633, HL.SW.v1.0.G033636, HL.SW.v1.0.G033644, HL.SW.v1.0.G033649, HL.SW.v1.0.G033661, HL.SW.v1.0.G033699, HL.SW.v1.0.G033706, HL.SW.v1.0.G033721, HL.SW.v1.0.G033743, HL.SW.v1.0.G033770, HL.SW.v1.0.G033790, HL.SW.v1.0.G033804, HL.SW.v1.0.G033824, HL.SW.v1.0.G033831,
HL.SW.v1.0.G033857, HL.SW.v1.0.G033858, HL.SW.v1.0.G033884, HL.SW.v1.0.G033955, HL.SW.v1.0.G033964, HL.SW.v1.0.G033992, HL.SW.v1.0.G034000, HL.SW.v1.0.G034017, HL.SW.v1.0.G034060, HL.SW.v1.0.G034097, HL.SW.v1.0.G034101, HL.SW.v1.0.G034102, HL.SW.v1.0.G034114, HL.SW.v1.0.G034120, HL.SW.v1.0.G034134, HL.SW.v1.0.G034155, HL.SW.v1.0.G034156, HL.SW.v1.0.G034171, HL.SW.v1.0.G034172, HL.SW.v1.0.G034195, HL.SW.v1.0.G034198, HL.SW.v1.0.G034207, HL.SW.v1.0.G034212, HL.SW.v1.0.G034227, HL.SW.v1.0.G034229,
HL.SW.v1.0.G034254, HL.SW.v1.0.G034274, HL.SW.v1.0.G034286, HL.SW.v1.0.G034294, HL.SW.v1.0.G034310, HL.SW.v1.0.G034317, HL.SW.v1.0.G034325, HL.SW.v1.0.G034333, HL.SW.v1.0.G034370, HL.SW.v1.0.G034399, HL.SW.v1.0.G034425, HL.SW.v1.0.G034429, HL.SW.v1.0.G034522, HL.SW.v1.0.G034565, HL.SW.v1.0.G034580, HL.SW.v1.0.G034591, HL.SW.v1.0.G034599, HL.SW.v1.0.G034627, HL.SW.v1.0.G034651, HL.SW.v1.0.G034677, HL.SW.v1.0.G034681, HL.SW.v1.0.G034684, HL.SW.v1.0.G034687, HL.SW.v1.0.G034711, HL.SW.v1.0.G034712,
HL.SW.v1.0.G034745, HL.SW.v1.0.G034778, HL.SW.v1.0.G034790, HL.SW.v1.0.G034795, HL.SW.v1.0.G034814, HL.SW.v1.0.G034918, HL.SW.v1.0.G034931, HL.SW.v1.0.G034945, HL.SW.v1.0.G034960, HL.SW.v1.0.G034964, HL.SW.v1.0.G034985, HL.SW.v1.0.G034995, HL.SW.v1.0.G034999, HL.SW.v1.0.G035000, HL.SW.v1.0.G035003, HL.SW.v1.0.G035043, HL.SW.v1.0.G035112, HL.SW.v1.0.G035153, HL.SW.v1.0.G035176, HL.SW.v1.0.G035190, HL.SW.v1.0.G035204, HL.SW.v1.0.G035205, HL.SW.v1.0.G035208, HL.SW.v1.0.G035223, HL.SW.v1.0.G035248,
HL.SW.v1.0.G035256, HL.SW.v1.0.G035272, HL.SW.v1.0.G035347, HL.SW.v1.0.G035349, HL.SW.v1.0.G035391, HL.SW.v1.0.G035397, HL.SW.v1.0.G035420, HL.SW.v1.0.G035433, HL.SW.v1.0.G035434, HL.SW.v1.0.G035555, HL.SW.v1.0.G035559, HL.SW.v1.0.G035597, HL.SW.v1.0.G035646, HL.SW.v1.0.G035764, HL.SW.v1.0.G035781, HL.SW.v1.0.G035782, HL.SW.v1.0.G035784, HL.SW.v1.0.G035786, HL.SW.v1.0.G035854, HL.SW.v1.0.G035904, HL.SW.v1.0.G035913, HL.SW.v1.0.G035948, HL.SW.v1.0.G035963, HL.SW.v1.0.G036026, HL.SW.v1.0.G036034,
HL.SW.v1.0.G036119, HL.SW.v1.0.G036151, HL.SW.v1.0.G036164, HL.SW.v1.0.G036165, HL.SW.v1.0.G036184, HL.SW.v1.0.G036242, HL.SW.v1.0.G036299, HL.SW.v1.0.G036303, HL.SW.v1.0.G036315, HL.SW.v1.0.G036316, HL.SW.v1.0.G036328, HL.SW.v1.0.G036341, HL.SW.v1.0.G036355, HL.SW.v1.0.G036395, HL.SW.v1.0.G036396, HL.SW.v1.0.G036397, HL.SW.v1.0.G036398, HL.SW.v1.0.G036427, HL.SW.v1.0.G036433, HL.SW.v1.0.G036466, HL.SW.v1.0.G036541, HL.SW.v1.0.G036575, HL.SW.v1.0.G036585, HL.SW.v1.0.G036597, HL.SW.v1.0.G036610,
HL.SW.v1.0.G036614, HL.SW.v1.0.G036638, HL.SW.v1.0.G036642, HL.SW.v1.0.G036653, HL.SW.v1.0.G036657, HL.SW.v1.0.G036658, HL.SW.v1.0.G036660, HL.SW.v1.0.G036684, HL.SW.v1.0.G036703, HL.SW.v1.0.G036739, HL.SW.v1.0.G036748, HL.SW.v1.0.G036794, HL.SW.v1.0.G036832, HL.SW.v1.0.G036860, HL.SW.v1.0.G036864, HL.SW.v1.0.G036900, HL.SW.v1.0.G036901, HL.SW.v1.0.G036975, HL.SW.v1.0.G036981, HL.SW.v1.0.G036987, HL.SW.v1.0.G036992, HL.SW.v1.0.G037015, HL.SW.v1.0.G037017, HL.SW.v1.0.G037034, HL.SW.v1.0.G037055,
HL.SW.v1.0.G037062, HL.SW.v1.0.G037080, HL.SW.v1.0.G037084, HL.SW.v1.0.G037099, HL.SW.v1.0.G037106, HL.SW.v1.0.G037107, HL.SW.v1.0.G037133, HL.SW.v1.0.G037141, HL.SW.v1.0.G037147, HL.SW.v1.0.G037152, HL.SW.v1.0.G037202, HL.SW.v1.0.G037241, HL.SW.v1.0.G037242, HL.SW.v1.0.G037244, HL.SW.v1.0.G037275, HL.SW.v1.0.G037295, HL.SW.v1.0.G037300, HL.SW.v1.0.G037301, HL.SW.v1.0.G037304, HL.SW.v1.0.G037312, HL.SW.v1.0.G037336, HL.SW.v1.0.G037338, HL.SW.v1.0.G037381, HL.SW.v1.0.G037399, HL.SW.v1.0.G037400,
HL.SW.v1.0.G037417, HL.SW.v1.0.G037425, HL.SW.v1.0.G037463, HL.SW.v1.0.G037464, HL.SW.v1.0.G037477, HL.SW.v1.0.G037488, HL.SW.v1.0.G037511, HL.SW.v1.0.G037515, HL.SW.v1.0.G037569, HL.SW.v1.0.G037576, HL.SW.v1.0.G037583, HL.SW.v1.0.G037773, HL.SW.v1.0.G037881, HL.SW.v1.0.G037913, HL.SW.v1.0.G037930, HL.SW.v1.0.G037942, HL.SW.v1.0.G037944, HL.SW.v1.0.G037959, HL.SW.v1.0.G037961, HL.SW.v1.0.G038010, HL.SW.v1.0.G038029, HL.SW.v1.0.G038048, HL.SW.v1.0.G038049, HL.SW.v1.0.G038095, HL.SW.v1.0.G038137,
HL.SW.v1.0.G038151, HL.SW.v1.0.G038208, HL.SW.v1.0.G038221, HL.SW.v1.0.G038225, HL.SW.v1.0.G038286, HL.SW.v1.0.G038293, HL.SW.v1.0.G038294, HL.SW.v1.0.G038325, HL.SW.v1.0.G038363, HL.SW.v1.0.G038380, HL.SW.v1.0.G038382, HL.SW.v1.0.G038395, HL.SW.v1.0.G038412, HL.SW.v1.0.G038466, HL.SW.v1.0.G038498, HL.SW.v1.0.G038503, HL.SW.v1.0.G038508, HL.SW.v1.0.G038514, HL.SW.v1.0.G038544, HL.SW.v1.0.G038555, HL.SW.v1.0.G038562, HL.SW.v1.0.G038606, HL.SW.v1.0.G038626, HL.SW.v1.0.G038634, HL.SW.v1.0.G038644,
HL.SW.v1.0.G038649, HL.SW.v1.0.G038678, HL.SW.v1.0.G038691, HL.SW.v1.0.G038706, HL.SW.v1.0.G038738, HL.SW.v1.0.G038772, HL.SW.v1.0.G038786, HL.SW.v1.0.G038796, HL.SW.v1.0.G038844, HL.SW.v1.0.G038845, HL.SW.v1.0.G038867, HL.SW.v1.0.G038896, HL.SW.v1.0.G038897, HL.SW.v1.0.G038914, HL.SW.v1.0.G038990, HL.SW.v1.0.G039008, HL.SW.v1.0.G039013, HL.SW.v1.0.G039046, HL.SW.v1.0.G039055, HL.SW.v1.0.G039056, HL.SW.v1.0.G039068, HL.SW.v1.0.G039115, HL.SW.v1.0.G039129, HL.SW.v1.0.G039194, HL.SW.v1.0.G039210,
HL.SW.v1.0.G039227, HL.SW.v1.0.G039231, HL.SW.v1.0.G039250, HL.SW.v1.0.G039256, HL.SW.v1.0.G039285, HL.SW.v1.0.G039294, HL.SW.v1.0.G039345, HL.SW.v1.0.G039361, HL.SW.v1.0.G039372, HL.SW.v1.0.G039399, HL.SW.v1.0.G039482, HL.SW.v1.0.G039512, HL.SW.v1.0.G039518, HL.SW.v1.0.G039540, HL.SW.v1.0.G039545, HL.SW.v1.0.G039577, HL.SW.v1.0.G039648, HL.SW.v1.0.G039666, HL.SW.v1.0.G039715, HL.SW.v1.0.G039761, HL.SW.v1.0.G039766, HL.SW.v1.0.G039803, HL.SW.v1.0.G039821, HL.SW.v1.0.G039841, HL.SW.v1.0.G039912,
HL.SW.v1.0.G039932, HL.SW.v1.0.G039941, HL.SW.v1.0.G039955, HL.SW.v1.0.G039995, HL.SW.v1.0.G040007, HL.SW.v1.0.G040031, HL.SW.v1.0.G040100, HL.SW.v1.0.G040109, HL.SW.v1.0.G040126, HL.SW.v1.0.G040168, HL.SW.v1.0.G040192, HL.SW.v1.0.G040219, HL.SW.v1.0.G040257, HL.SW.v1.0.G040261, HL.SW.v1.0.G040311, HL.SW.v1.0.G040315, HL.SW.v1.0.G040334, HL.SW.v1.0.G040340, HL.SW.v1.0.G040363, HL.SW.v1.0.G040376, HL.SW.v1.0.G040456, HL.SW.v1.0.G040464, HL.SW.v1.0.G040521, HL.SW.v1.0.G040528, HL.SW.v1.0.G040529,
HL.SW.v1.0.G040532, HL.SW.v1.0.G040550, HL.SW.v1.0.G040562, HL.SW.v1.0.G040568, HL.SW.v1.0.G040573, HL.SW.v1.0.G040575, HL.SW.v1.0.G040579, HL.SW.v1.0.G040580, HL.SW.v1.0.G040588, HL.SW.v1.0.G040590, HL.SW.v1.0.G040592, HL.SW.v1.0.G040625, HL.SW.v1.0.G040639, HL.SW.v1.0.G040643, HL.SW.v1.0.G040647, HL.SW.v1.0.G040648, HL.SW.v1.0.G040661, HL.SW.v1.0.G040664, HL.SW.v1.0.G040674, HL.SW.v1.0.G040681, HL.SW.v1.0.G040699, HL.SW.v1.0.G040715, HL.SW.v1.0.G040755, HL.SW.v1.0.G040766, HL.SW.v1.0.G040792,
HL.SW.v1.0.G040818, HL.SW.v1.0.G040865, HL.SW.v1.0.G040891, HL.SW.v1.0.G040912, HL.SW.v1.0.G040913, HL.SW.v1.0.G040916, HL.SW.v1.0.G040917, HL.SW.v1.0.G040919, HL.SW.v1.0.G040921, HL.SW.v1.0.G040930, HL.SW.v1.0.G041006, HL.SW.v1.0.G041007, HL.SW.v1.0.G041045, HL.SW.v1.0.G041050, HL.SW.v1.0.G041113, HL.SW.v1.0.G041118, HL.SW.v1.0.G041121, HL.SW.v1.0.G041125, HL.SW.v1.0.G041149, HL.SW.v1.0.G041204, HL.SW.v1.0.G041240, HL.SW.v1.0.G041260, HL.SW.v1.0.G041287, HL.SW.v1.0.G041289, HL.SW.v1.0.G041309,
HL.SW.v1.0.G041319, HL.SW.v1.0.G041323, HL.SW.v1.0.G041340, HL.SW.v1.0.G041351, HL.SW.v1.0.G041386, HL.SW.v1.0.G041420, HL.SW.v1.0.G041424, HL.SW.v1.0.G041440, HL.SW.v1.0.G041453, HL.SW.v1.0.G041491, HL.SW.v1.0.G041496, HL.SW.v1.0.G041568, HL.SW.v1.0.G041584, HL.SW.v1.0.G041588, HL.SW.v1.0.G041636, HL.SW.v1.0.G041650, HL.SW.v1.0.G041655, HL.SW.v1.0.G041680, HL.SW.v1.0.G041687, HL.SW.v1.0.G041690, HL.SW.v1.0.G041692, HL.SW.v1.0.G041713, HL.SW.v1.0.G041753, HL.SW.v1.0.G041803, HL.SW.v1.0.G041827,
HL.SW.v1.0.G041842, HL.SW.v1.0.G041861, HL.SW.v1.0.G041863, HL.SW.v1.0.G041866, HL.SW.v1.0.G041879, HL.SW.v1.0.G041884, HL.SW.v1.0.G041904, HL.SW.v1.0.G041920, HL.SW.v1.0.G041924, HL.SW.v1.0.G041928, HL.SW.v1.0.G041932, HL.SW.v1.0.G041936, HL.SW.v1.0.G041946, HL.SW.v1.0.G041988, HL.SW.v1.0.G041990, HL.SW.v1.0.G042019, HL.SW.v1.0.G042064, HL.SW.v1.0.G042082, HL.SW.v1.0.G042097, HL.SW.v1.0.G042142, HL.SW.v1.0.G042157, HL.SW.v1.0.G042160, HL.SW.v1.0.G042167, HL.SW.v1.0.G042171, HL.SW.v1.0.G042174,
HL.SW.v1.0.G042189, HL.SW.v1.0.G042190, HL.SW.v1.0.G042191, HL.SW.v1.0.G042216, HL.SW.v1.0.G042271, HL.SW.v1.0.G042304, HL.SW.v1.0.G042310, HL.SW.v1.0.G042369, HL.SW.v1.0.G042387, HL.SW.v1.0.G042469, HL.SW.v1.0.G042514, HL.SW.v1.0.G042526, HL.SW.v1.0.G042534, HL.SW.v1.0.G042538, HL.SW.v1.0.G042545, HL.SW.v1.0.G042614, HL.SW.v1.0.G042631, HL.SW.v1.0.G042639, HL.SW.v1.0.G042644, HL.SW.v1.0.G042652, HL.SW.v1.0.G042661, HL.SW.v1.0.G042689, HL.SW.v1.0.G042729, HL.SW.v1.0.G042784, HL.SW.v1.0.G042788,
HL.SW.v1.0.G042804, HL.SW.v1.0.G042820, HL.SW.v1.0.G042833, HL.SW.v1.0.G042860, HL.SW.v1.0.G042898, HL.SW.v1.0.G042979, HL.SW.v1.0.G043010, HL.SW.v1.0.G043023, HL.SW.v1.0.G043058, HL.SW.v1.0.G043075, HL.SW.v1.0.G043092, HL.SW.v1.0.G043103, HL.SW.v1.0.G043111, HL.SW.v1.0.G043119, HL.SW.v1.0.G043165, HL.SW.v1.0.G043171, HL.SW.v1.0.G043182, HL.SW.v1.0.G043198, HL.SW.v1.0.G043200, HL.SW.v1.0.G043234, HL.SW.v1.0.G043241, HL.SW.v1.0.G043258, HL.SW.v1.0.G043272, HL.SW.v1.0.G043273, HL.SW.v1.0.G043303,
HL.SW.v1.0.G043353, HL.SW.v1.0.G043373, HL.SW.v1.0.G043388, HL.SW.v1.0.G043399, HL.SW.v1.0.G043409, HL.SW.v1.0.G043437, HL.SW.v1.0.G043490, HL.SW.v1.0.G043510, HL.SW.v1.0.G043513, HL.SW.v1.0.G043530, HL.SW.v1.0.G043534, HL.SW.v1.0.G043543, HL.SW.v1.0.G043588, HL.SW.v1.0.G043609, HL.SW.v1.0.G043611, HL.SW.v1.0.G043617, HL.SW.v1.0.G043681, HL.SW.v1.0.G043695, HL.SW.v1.0.G043700, HL.SW.v1.0.G043761, HL.SW.v1.0.G043765, HL.SW.v1.0.G043801, HL.SW.v1.0.G043803, HL.SW.v1.0.G043822, HL.SW.v1.0.G043931,
HL.SW.v1.0.G043942, HL.SW.v1.0.G043958, HL.SW.v1.0.G043966, HL.SW.v1.0.G043991, HL.SW.v1.0.G043992, HL.SW.v1.0.G043993, HL.SW.v1.0.G044007, HL.SW.v1.0.G044012, HL.SW.v1.0.G044087, HL.SW.v1.0.G044100, HL.SW.v1.0.G044101, HL.SW.v1.0.G044117, HL.SW.v1.0.G044166, HL.SW.v1.0.G044196, HL.SW.v1.0.G044239, HL.SW.v1.0.G044273, HL.SW.v1.0.G044284, HL.SW.v1.0.G044305, HL.SW.v1.0.G044316, HL.SW.v1.0.G044317, HL.SW.v1.0.G044364, HL.SW.v1.0.G044381, HL.SW.v1.0.G044382, HL.SW.v1.0.G044416, HL.SW.v1.0.G044426,
HL.SW.v1.0.G044427, HL.SW.v1.0.G044428, HL.SW.v1.0.G044443, HL.SW.v1.0.G044448, HL.SW.v1.0.G044450, HL.SW.v1.0.G044489, HL.SW.v1.0.G044530, HL.SW.v1.0.G044560, HL.SW.v1.0.G044576, HL.SW.v1.0.G044577, HL.SW.v1.0.G044579, HL.SW.v1.0.G044588, HL.SW.v1.0.G044608, HL.SW.v1.0.G044622, HL.SW.v1.0.G044688, HL.SW.v1.0.G044713, HL.SW.v1.0.G044775, HL.SW.v1.0.G044787, HL.SW.v1.0.G044878, HL.SW.v1.0.G044909, HL.SW.v1.0.G044912, HL.SW.v1.0.G044944, HL.SW.v1.0.G044966, HL.SW.v1.0.G044980, HL.SW.v1.0.G044985,
HL.SW.v1.0.G044994, HL.SW.v1.0.G045002, HL.SW.v1.0.G045032, HL.SW.v1.0.G045036, HL.SW.v1.0.G045042, HL.SW.v1.0.G045079, HL.SW.v1.0.G045085, HL.SW.v1.0.G045163, HL.SW.v1.0.G045225, HL.SW.v1.0.G045241, HL.SW.v1.0.G045255, HL.SW.v1.0.G045291, HL.SW.v1.0.G045306, HL.SW.v1.0.G045314, HL.SW.v1.0.G045340, HL.SW.v1.0.G045363, HL.SW.v1.0.G045364, HL.SW.v1.0.G045385, HL.SW.v1.0.G045387, HL.SW.v1.0.G045421, HL.SW.v1.0.G045449, HL.SW.v1.0.G045464, HL.SW.v1.0.G045491, HL.SW.v1.0.G045528, HL.SW.v1.0.G045536,
HL.SW.v1.0.G045545, HL.SW.v1.0.G045556, HL.SW.v1.0.G045559, HL.SW.v1.0.G045573, HL.SW.v1.0.G045607, HL.SW.v1.0.G045608, HL.SW.v1.0.G045615, HL.SW.v1.0.G045616, HL.SW.v1.0.G045669, HL.SW.v1.0.G045681, HL.SW.v1.0.G045692, HL.SW.v1.0.G045722, HL.SW.v1.0.G045744, HL.SW.v1.0.G045765, HL.SW.v1.0.G045828, HL.SW.v1.0.G045847, HL.SW.v1.0.G045888, HL.SW.v1.0.G045892, HL.SW.v1.0.G045919, HL.SW.v1.0.G045941, HL.SW.v1.0.G045989, HL.SW.v1.0.G046014, HL.SW.v1.0.G046079, HL.SW.v1.0.G046083, HL.SW.v1.0.G046091,
HL.SW.v1.0.G046094, HL.SW.v1.0.G046121, HL.SW.v1.0.G046132, HL.SW.v1.0.G046169, HL.SW.v1.0.G046263, HL.SW.v1.0.G046307, HL.SW.v1.0.G046344, HL.SW.v1.0.G046378, HL.SW.v1.0.G046380, HL.SW.v1.0.G046381, HL.SW.v1.0.G046396, HL.SW.v1.0.G046406, HL.SW.v1.0.G046435, HL.SW.v1.0.G046441, HL.SW.v1.0.G046451, HL.SW.v1.0.G046464, HL.SW.v1.0.G046501, HL.SW.v1.0.G046512, HL.SW.v1.0.G046519, HL.SW.v1.0.G046520, HL.SW.v1.0.G046525, HL.SW.v1.0.G046548, HL.SW.v1.0.G046552, HL.SW.v1.0.G046581, HL.SW.v1.0.G046610,
HL.SW.v1.0.G046637, HL.SW.v1.0.G046645, HL.SW.v1.0.G046724

Regulon: HL.SW.v1.0.G002025 targets
